Organism: Mannheimia granulomatis. Proteins placed by automatic annotation (unreviewed entries).

Sub-pathway: L-seryl-tRNA(Sec) from L-serine and tRNA(Sec)
Step 1 of 1: serine--tRNA ligase (EC 6.1.1.11). Genes: serS (AK33_08215, A0A011NCG8)
  tRNA(Ser) + L-serine + ATP = L-seryl-tRNA(Ser) + AMP + diphosphate + H(+) [RHEA:12292]
  tRNA(Sec) + L-serine + ATP = L-seryl-tRNA(Sec) + AMP + diphosphate + H(+) [RHEA:42580]

Sub-pathway: selenocysteinyl-tRNA(Sec) from L-seryl-tRNA(Sec) (bacterial route)
Step 1 of 1: L-seryl-tRNA(Sec) selenium transferase (EC 2.9.1.1). Genes: selA (AK33_03605, A0A011MK21)
  L-seryl-tRNA(Sec) + selenophosphate + H(+) = L-selenocysteinyl-tRNA(Sec) + phosphate [RHEA:22728]

Pathway: selenocysteinyl-tRNA(Sec) biosynthesis (aminoacyl-trna biosynthesis) in Mannheimia granulomatis.
